Cell cycle organisation > mitosis and meiosis > meiotic recombination > meiotic double strand break processing > regulatory protein for RAD50 nuclear import (PHS1)
Arabidopsis thaliana, MapMan bin assignment (PLAZA 5.0)

Identifier: 13.3.5.3.2
Parent bin: Cell cycle organisation > mitosis and meiosis > meiotic recombination > meiotic double strand break processing

Genes assigned to this bin (1):
- PHS1
